# Nucleotide metabolism > purines

Organism: Setaria italica
Source: MapMan bin assignment (PLAZA 5.0)

Nucleotide metabolism > purines > ribonucleotide (RN) anabolism (18):
- Seita.7G100600
- Seita.2G303800
- Seita.5G141100
- Seita.6G027400
- Seita.1G155700
- Seita.8G084700
- Seita.9G426200
- Seita.9G116500
- Seita.3G231500
- Seita.5G397400
- Seita.3G111600
- Seita.2G121300
- Seita.9G128100
- Seita.5G141700
- Seita.9G224500
- Seita.7G235300
- Seita.9G521400
- Seita.2G239700

Nucleotide metabolism > purines > GMP biosynthesis (6):
Seita.2G028300, Seita.2G419900, Seita.2G442900, Seita.3G277100, Seita.6G113200, Seita.9G068700

Nucleotide metabolism > purines > salvage pathway (7):
Seita.1G231800, Seita.1G239800, Seita.3G107700, Seita.2G435700, Seita.7G168600, Seita.3G370600, Seita.7G157900

Nucleotide metabolism > purines > phosphotransfers (10):
- Seita.3G020700
- Seita.3G089800
- Seita.3G350200
- Seita.4G063400
- Seita.6G009100
- Seita.6G082600
- Seita.6G109600
- Seita.8G110300
- Seita.9G422300
- Seita.9G553700

Nucleotide metabolism > purines > catabolism (15):
- Seita.2G322500
- Seita.8G116000
- Seita.4G185200
- Seita.2G095900
- Seita.3G376500
- Seita.9G353200
- Seita.2G095700
- Seita.6G243800
- Seita.9G022400
- Seita.3G013100
- Seita.9G072800
- Seita.5G064300
- Seita.9G378700
- Seita.2G133200
- Seita.5G392500

Nucleotide metabolism > purines > extracellular ATP (15):
Seita.2G153000, Seita.2G350000, Seita.2G350200, Seita.2G350300, Seita.2G350400, Seita.3G164400, Seita.3G245100, Seita.3G246800, Seita.3G246900, Seita.3G247000, Seita.3G284700, Seita.6G114200, Seita.6G159600, Seita.7G264200, Seita.9G385000

Identifier: 6.1
Parent bin: Nucleotide metabolism
Child terms with annotated genes: Nucleotide metabolism > purines > ribonucleotide (RN) anabolism (18); Nucleotide metabolism > purines > GMP biosynthesis (6); Nucleotide metabolism > purines > salvage pathway (7); Nucleotide metabolism > purines > phosphotransfers (10); Nucleotide metabolism > purines > catabolism (15); Nucleotide metabolism > purines > extracellular ATP (15)
